Carbon fixation pathways in prokaryotes - Gemmatirosa kalamazoonensis
KEGG pathway gba00720
Organism: Gemmatirosa kalamazoonensis (Prokaryotes > Bacteria > Gemmatimonadota > Gemmatirosa)
Projected from a reference pathway through KEGG orthologs, so not all of it need apply to this organism.
Class: Metabolism > Energy metabolism

Phosphate acetyltransferase-acetate kinase pathway, acetyl-CoA => acetate (module M00579, complete in this genome)
Step 1: Acetyl-CoA <=> Acetyl phosphate. Acetyl-CoA + Orthophosphate <=> CoA + Acetyl phosphate (R00230, EC 2.3.1.8). Catalysed by phosphate acetyltransferase: J421_3456.
Step 2: Acetyl phosphate <=> Acetate. ATP + Acetate <=> ADP + Acetyl phosphate (R00315, EC 2.7.2.1). Catalysed by acetate kinase: J421_3786.

Reductive citrate cycle (Arnon-Buchanan cycle) (module M00173, partly present)
Step 1: Acetyl-CoA => Pyruvate. 2 Reduced ferredoxin + Acetyl-CoA + CO2 + 2 H+ <=> 2 Oxidized ferredoxin + Pyruvate + CoA (R01196, EC 1.2.7.1, 1.2.7.11). Catalysed by 2-oxoglutarate/2-oxoacid ferredoxin oxidoreductase subunit alpha: J421_1490, J421_5087; 2-oxoglutarate/2-oxoacid ferredoxin oxidoreductase subunit beta: J421_1489, J421_5086; pyruvate-ferredoxin/flavodoxin oxidoreductase: J421_5083. Alternatively: Pyruvate + CoA + Oxidized flavodoxin <=> Acetyl-CoA + CO2 + Reduced flavodoxin (R10866, EC 1.2.8.1). Catalysed by pyruvate-ferredoxin/flavodoxin oxidoreductase: J421_5083.
Step 2: Pyruvate => Phosphoenolpyruvate. ATP + Pyruvate + H2O <=> AMP + Phosphoenolpyruvate + Orthophosphate (R00199, EC 2.7.9.2). Catalysed by pyruvate, water dikinase: J421_5052. Alternatively: ATP + Pyruvate + Orthophosphate <=> AMP + Phosphoenolpyruvate + Diphosphate (R00206, EC 2.7.9.1). Catalysed by pyruvate, orthophosphate dikinase: J421_3382.
Step 3: Phosphoenolpyruvate => Oxaloacetate. Orthophosphate + Oxaloacetate <=> H2O + Phosphoenolpyruvate + CO2 (R00345, EC 4.1.1.31). Catalysed by phosphoenolpyruvate carboxylase: J421_4060.
Step 4: Oxaloacetate => (S)-Malate. (S)-Malate + NAD+ <=> Oxaloacetate + NADH + H+ (R00342, EC 1.1.1.37). Catalysed by malate dehydrogenase: J421_3301.
Step 5: (S)-Malate <=> Fumarate. Reaction R01082. No gene is listed for this step.
Step 6: Fumarate <=> Succinate. Quinone + Succinate <=> Hydroquinone + Fumarate (R02164, EC 1.3.5.1). Catalysed by succinate dehydrogenase flavoprotein subunit: J421_3299, J421_4979; succinate dehydrogenase iron-sulfur subunit: J421_3298, J421_4982; succinate dehydrogenase cytochrome b subunit: J421_3300.
Step 7: Succinate => Succinyl-CoA. ATP + Succinate + CoA <=> ADP + Orthophosphate + Succinyl-CoA (R00405, EC 6.2.1.5). Catalysed by succinyl-CoA synthetase alpha subunit: J421_3278; succinyl-CoA synthetase beta subunit: J421_3279.
Step 8: Succinyl-CoA => 2-Oxoglutarate. 2 Reduced ferredoxin + Succinyl-CoA + CO2 + 2 H+ <=> 2 Oxidized ferredoxin + 2-Oxoglutarate + CoA (R01197, EC 1.2.7.11, 1.2.7.3). Catalysed by 2-oxoglutarate/2-oxoacid ferredoxin oxidoreductase subunit alpha: J421_1490, J421_5087; 2-oxoglutarate/2-oxoacid ferredoxin oxidoreductase subunit beta: J421_1489, J421_5086.
Step 9: 2-Oxoglutarate => Isocitrate. Reaction R00267. No gene is listed for this step.
Step 10: Isocitrate => cis-Aconitate. Isocitrate <=> cis-Aconitate + H2O (R01900, EC 4.2.1.3). Catalysed by aconitate hydratase A / 2-methylisocitrate dehydratase: J421_4230.
Step 11: cis-Aconitate => Citrate. Citrate <=> cis-Aconitate + H2O (R01325, EC 4.2.1.3). Catalysed by aconitate hydratase A / 2-methylisocitrate dehydratase: J421_4230.
Step 12: Citrate => (3S)-Citryl-CoA. Reaction R01322. No gene is listed for this step.
Step 13: (3S)-Citryl-CoA => Oxaloacetate + Acetyl-CoA. Reaction R00354. No gene is listed for this step.

Further reactions
* Acetyl-CoA => Malonyl-CoA. ATP + Acetyl-CoA + HCO3- <=> ADP + Orthophosphate + Malonyl-CoA (R00742, EC 6.4.1.2). Catalysed by acetyl-CoA carboxylase, biotin carboxylase subunit: J421_3417, J421_3533; acetyl-CoA carboxylase carboxyl transferase subunit alpha: J421_2655; acetyl-CoA carboxylase carboxyl transferase subunit beta: J421_3393; acetyl-CoA carboxylase biotin carboxyl carrier protein: J421_3534.
* (S)-Methylmalonyl-CoA => (R)-Methylmalonyl-CoA. (R)-Methylmalonyl-CoA <=> (S)-Methylmalonyl-CoA (R02765, EC 5.1.99.1). Catalysed by methylmalonyl-CoA/ethylmalonyl-CoA epimerase: J421_2973.
* (R)-Methylmalonyl-CoA <=> Succinyl-CoA (R00833, EC 5.4.99.2). Catalysed by methylmalonyl-CoA mutase, N-terminal domain: J421_3107, J421_3349; methylmalonyl-CoA mutase, C-terminal domain: J421_3347.
* Acetoacetyl-CoA => Acetyl-CoA. 2 Acetyl-CoA <=> CoA + Acetoacetyl-CoA (R00238, EC 2.3.1.9). Catalysed by acetyl-CoA C-acetyltransferase: J421_3000.
* 10-Formyltetrahydrofolate => 5,10-Methenyltetrahydrofolate. 5,10-Methenyltetrahydrofolate + H2O <=> 10-Formyltetrahydrofolate + H+ (R01655, EC 3.5.4.9). Catalysed by methylenetetrahydrofolate dehydrogenase (NADP+) / methenyltetrahydrofolate cyclohydrolase: J421_3440.
* 5,10-Methenyltetrahydrofolate => 5,10-Methylenetetrahydrofolate. 5,10-Methylenetetrahydrofolate + NADP+ <=> 5,10-Methenyltetrahydrofolate + NADPH (R01220, EC 1.5.1.5). Catalysed by methylenetetrahydrofolate dehydrogenase (NADP+) / methenyltetrahydrofolate cyclohydrolase: J421_3440.
* Acetate => Acetyl-CoA. ATP + Acetate + CoA <=> AMP + Diphosphate + Acetyl-CoA (R00235, EC 6.2.1.1). Catalysed by acetyl-CoA synthetase: J421_4196, J421_4744.

Modules complete in this genome
* Phosphate acetyltransferase-acetate kinase pathway, acetyl-CoA => acetate (M00579)
